Propanoate degradation in Mycobacterium liflandii 128FXT

Class: Organic acid metabolism. Proteins placed by automatic annotation (unreviewed entries).

Member: aconitate hydratase (EC 4.2.1.3); 2-methylisocitrate dehydratase (EC 4.2.1.99). Genes: acn (MULP_03326, L7VA53)
  citrate = D-threo-isocitrate [RHEA:10336]
  (2S,3R)-3-hydroxybutane-1,2,3-tricarboxylate = 2-methyl-cis-aconitate + H2O [RHEA:17941]
Member: methylisocitrate lyase (EC 4.1.3.30). Genes: MULP_01551 (L7V4M9)
  (2S,3R)-3-hydroxybutane-1,2,3-tricarboxylate = pyruvate + succinate [RHEA:16809]
Member: 2-methylisocitrate dehydratase (EC 4.2.1.99). Genes: leuC (MULP_01882, L7V6K4)
  (2S,3R)-3-hydroxybutane-1,2,3-tricarboxylate = 2-methyl-cis-aconitate + H2O [RHEA:17941]
